A KEGG organism pathway
Organism: Pseudomonas kurunegalensis (Prokaryotes > Bacteria > other Gammaproteobacteria > Pseudomonas)
The steps and any description are KEGG's general ones. This genome's genes are matched to them by orthology.

[Reaction sequence 1]
1. Hydroxyproline <=> cis-4-Hydroxy-D-proline (R03296, EC 5.1.1.8). Catalysed by 4-hydroxyproline epimerase: QQ992_21275.
2. cis-4-Hydroxy-D-proline => 1-Pyrroline-4-hydroxy-2-carboxylate. cis-4-Hydroxy-D-proline + Acceptor <=> 1-Pyrroline-4-hydroxy-2-carboxylate + Reduced acceptor (R11428, EC 1.5.99.-). Catalysed by D-hydroxyproline dehydrogenase: QQ992_21290.
3. 1-Pyrroline-4-hydroxy-2-carboxylate => 2,5-Dioxopentanoate. 1-Pyrroline-4-hydroxy-2-carboxylate + H2O <=> 2,5-Dioxopentanoate + Ammonia (R02280, EC 3.5.4.22). Catalysed by 1-pyrroline-4-hydroxy-2-carboxylate deaminase: QQ992_21280.
4. 2,5-Dioxopentanoate => 2-Oxoglutarate. 2,5-Dioxopentanoate + NADP+ + H2O <=> 2-Oxoglutarate + NADPH + H+ (R00264, EC 1.2.1.26). Catalysed by 2,5-dioxopentanoate dehydrogenase: QQ992_10415, QQ992_11195, QQ992_16580, QQ992_21285.

[Further reactions]
D-Arginine => 5-Guanidino-2-oxopentanoate. D-Arginine + Acceptor + H2O <=> 5-Guanidino-2-oxopentanoate + Ammonia + Reduced acceptor (R11018, EC 1.4.99.6). Catalysed by D-arginine dehydrogenase: QQ992_09245.
L-Arginine <=> D-Arginine (R00567, EC 5.1.1.10). Catalysed by amino-acid racemase: alr (QQ992_10580).
L-Alanine <=> D-Alanine (R00401, EC 5.1.1.1). Catalysed by alanine racemase: alr (QQ992_27375).
D-Alanine => D-Alanyl-D-alanine. ATP + 2 D-Alanine <=> ADP + Orthophosphate + D-Alanyl-D-alanine (R01150, EC 6.3.2.4). Catalysed by D-alanine-D-alanine ligase: QQ992_23325.
L-Glutamine <=> D-Glutamine (R00579, EC 5.1.1.10). Catalysed by amino-acid racemase: alr.
D-Glutamine => D-Glutamate. D-Glutamine + H2O <=> D-Glutamate + Ammonia (R01579, EC 3.5.1.2, 3.5.1.38). Catalysed by glutaminase: glsB (QQ992_16560); glutamin-(asparagin-)ase: QQ992_17205.
D-Glutamate => UDP-N-acetylmuramoyl-L-alanyl-D-glutamate. ATP + UDP-N-acetylmuramoyl-L-alanine + D-Glutamate <=> ADP + Orthophosphate + UDP-N-acetylmuramoyl-L-alanyl-D-glutamate (R02783, EC 6.3.2.9). Catalysed by UDP-N-acetylmuramoylalanine--D-glutamate ligase: murD (QQ992_23345).
L-Glutamate <=> D-Glutamate (R00260, EC 5.1.1.3). Catalysed by glutamate racemase: murI (QQ992_04110).
L-Serine <=> D-Serine (R00589, EC 5.1.1.10). Catalysed by amino-acid racemase: alr.
D-Serine <=> Pyruvate. D-Serine <=> Pyruvate + Ammonia (R00221, EC 4.3.1.18). Catalysed by D-serine dehydratase: QQ992_15165.
L-Ornithine <=> D-Ornithine (R00672, EC 5.1.1.10). Catalysed by amino-acid racemase: alr.
D-Phenylalanine => Phenylpyruvate. D-Phenylalanine + H2O + Quinone <=> Phenylpyruvate + Ammonia + Hydroquinone (R01374, EC 1.4.5.1). Catalysed by D-amino-acid dehydrogenase: dadA (QQ992_27380).
L-Cysteine <=> D-Cysteine (R00903, EC 5.1.1.10). Catalysed by amino-acid racemase: alr.
D-Cysteine => Pyruvate. D-Cysteine + H2O <=> Hydrogen sulfide + Ammonia + Pyruvate (R01874, EC 4.4.1.15). Catalysed by D-cysteine desulfhydrase: QQ992_12585.
LL-2,6-Diaminoheptanedioate <=> meso-2,6-Diaminoheptanedioate (R02735, EC 5.1.1.7). Catalysed by diaminopimelate epimerase: dapF (QQ992_27150).
meso-2,6-Diaminoheptanedioate => L-Lysine. meso-2,6-Diaminoheptanedioate <=> L-Lysine + CO2 (R00451, EC 4.1.1.20). Catalysed by diaminopimelate decarboxylase: lysA (QQ992_08315), lysA (QQ992_27145).
L-Lysine <=> D-Lysine (R00460, EC 5.1.1.10). Catalysed by amino-acid racemase: alr.

Name of this pathway: D-Amino acid metabolism - Pseudomonas kurunegalensis
KEGG pathway pkk00470
Class: Metabolism > Metabolism of other amino acids

[Modules complete in this genome]
Hydroxyproline degradation, trans-4-hydroxy-L-proline => 2-oxoglutarate (M00948)
